MapMan bin: RNA processing > messenger ribonucleoparticle (mRNP) export > TREX-2 mRNP trafficking complex > scaffold component GANP/SAC3
Species: Setaria italica
Database: MapMan bin assignment (PLAZA 5.0)
Identifier: 16.10.2.1
Parent bin: RNA processing > messenger ribonucleoparticle (mRNP) export > TREX-2 mRNP trafficking complex

Genes assigned to this bin (3):
- Seita.2G412700
- Seita.3G214500
- Seita.9G403100
